EMBL GEMs Marinitoga hydrogenitolerans DSM 16785: Transport, Outer Membrane Porin
Organism: Marinitoga hydrogenitolerans DSM 16785
26 reactions.
The model file names no subsystems; reactions are grouped by the subsystem or pathway that their identifiers have in BiGG, VMH, KEGG or MetaCyc, so a group may be only a fragment of its pathway.

1. Adenine transport via diffusion (extracellular to periplasm)
   Adenine [extracellular space] <-> Adenine [periplasm]

2. D-alanyl-D-alanine (DalaDala) transport via diffusion (extracellular to periplasm)
   D-Alanyl-D-alanine [extracellular space] <-> D-Alanyl-D-alanine [periplasm]

3. GlcNAc-anhMurNAc transport via diffusion (extracellular to periplasm)
   N-Acetyl-D-glucosamine(anhydrous)N-Acetylmuramic acid [extracellular space] <-> N-Acetyl-D-glucosamine(anhydrous)N-Acetylmuramic acid [periplasm]

4. L-arginine transport via diffusion (extracellular to periplasm)
   L-Arginine [extracellular space] <-> L-Arginine [periplasm]

5. Calcium (Ca+2) transport via diffusion (extracellular to periplasm), EC 3.6.3.8
   Calcium [extracellular space] <-> Calcium [periplasm]

6. Cadmium (Cd+2) transport via diffusion (extracellular to periplasm)
   Cadmium [extracellular space] <-> Cadmium [periplasm]

7. Cytosine transport via diffusion (extracellular to periplasm)
   Cytosine [extracellular space] <-> Cytosine [periplasm]

8. Copper (Cu+2) transport via diffusion (extracellular to periplasm)
   Cu2+ [extracellular space] <-> Cu2+ [periplasm]

9. D-arabinose transport via diffusion (extracellular to periplasm)
   D Arabinose [extracellular space] <-> D Arabinose [periplasm]

10. Iron (III) transport via diffusion (extracellular to periplasm)
   Fe3+ [extracellular space] <-> Fe3+ [periplasm]

11. Glucose transport via diffusion (extracellular to periplasm)
   D-Glucose [extracellular space] <-> D-Glucose [periplasm]

12. H2O transport via diffusion (extracellular to periplasm)
   H2O [extracellular space] <-> H2O [periplasm]
   Genes: none (spontaneous)

13. Hexanoate transport via diffusion (extracellular to periplasm)
   Hexanoate (n-C6:0) [extracellular space] <-> Hexanoate (n-C6:0) [periplasm]

14. L-isoleucine transport via diffusion (extracellular to periplasm)
   L-Isoleucine [extracellular space] <-> L-Isoleucine [periplasm]

15. Indole transport via diffusion (extracellular to periplasm)
   Indole [extracellular space] <-> Indole [periplasm]

16. Potassium transport via diffusion (extracellular to periplasm)
   Potassium [extracellular space] <-> Potassium [periplasm]

17. L-leucine transport via diffusion (extracellular to periplasm)
   L-Leucine [extracellular space] <-> L-Leucine [periplasm]

18. Magnesium (Mg+2) transport via diffusion (extracellular to periplasm)
   Magnesium [extracellular space] <-> Magnesium [periplasm]

19. Manganese (Mn+2) transport via diffusion (extracellular to periplasm)
   Mn2+ [extracellular space] <-> Mn2+ [periplasm]

20. Nitrious oxide transport via diffusion (extracellular to periplasm)
   Nitrous oxide [extracellular space] <-> Nitrous oxide [periplasm]

21. Ammonia transport via diffusion (extracellular to periplasm)
   Ammonium [extracellular space] <-> Ammonium [periplasm]
   Genes: none (spontaneous)

22. Nitrite transport via diffusion (extracellular to periplasm)
   Nitrite [extracellular space] <-> Nitrite [periplasm]

23. Propanal transport via diffusion (extracellular to periplasm)
   Propanal [extracellular space] <-> Propanal [periplasm]

24. Succinate transport via diffusion (extracellular to periplasm)
   Succinate [extracellular space] <-> Succinate [periplasm]

25. Tartrate transport via diffusion (extracellular to periplasm)
   L-tartrate [extracellular space] <-> L-tartrate [periplasm]

26. L-valine transport via diffusion (extracellular to periplasm)
   L-Valine [extracellular space] <-> L-Valine [periplasm]